A KEGG organism pathway
Organism: Tessaracoccus sp. T2.5-30 (Prokaryotes > Bacteria > Actinomycetota > Tessaracoccus)
Projected from a reference pathway through KEGG orthologs, so not all of it need apply to this organism.

[Reaction sequence 1 (genes listed for only part of it)]
1. GTP => 2,5-Diamino-6-(5-phospho-D-ribosylamino)pyrimidin-4(3H)-one. GTP + 4 H2O <=> Formate + 2,5-Diamino-6-(5-phospho-D-ribosylamino)pyrimidin-4(3H)-one + 2 Orthophosphate (R00425, EC 3.5.4.25). Catalysed by 3,4-dihydroxy 2-butanone 4-phosphate synthase / GTP cyclohydrolase II: BKM78_09620.
2. 2,5-Diamino-6-(5-phospho-D-ribosylamino)pyrimidin-4(3H)-one => 5-Amino-6-(5'-phosphoribosylamino)uracil. 2,5-Diamino-6-(5-phospho-D-ribosylamino)pyrimidin-4(3H)-one + H2O <=> 5-Amino-6-(5'-phosphoribosylamino)uracil + Ammonia (R03459, EC 3.5.4.26). Catalysed by diaminohydroxyphosphoribosylaminopyrimidine deaminase / 5-amino-6-(5-phosphoribosylamino)uracil reductase: BKM78_09610.
3. 5-Amino-6-(5'-phosphoribosylamino)uracil => 5-Amino-6-(5'-phospho-D-ribitylamino)uracil. 5-Amino-6-(5'-phospho-D-ribitylamino)uracil + NADP+ <=> 5-Amino-6-(5'-phosphoribosylamino)uracil + NADPH + H+ (R03458, EC 1.1.1.193). Catalysed by diaminohydroxyphosphoribosylaminopyrimidine deaminase / 5-amino-6-(5-phosphoribosylamino)uracil reductase: BKM78_09610.
4. 5-Amino-6-(5'-phospho-D-ribitylamino)uracil => 5-Amino-6-(1-D-ribitylamino)uracil. Reaction R07280. No gene is listed for this step.
5. New starting compound: D-Ribulose 5-phosphate => L-3,4-Dihydroxybutan-2-one 4-phosphate. D-Ribulose 5-phosphate <=> L-3,4-Dihydroxybutan-2-one 4-phosphate + Formate (R07281, EC 4.1.99.12). Catalysed by 3,4-dihydroxy 2-butanone 4-phosphate synthase / GTP cyclohydrolase II: BKM78_09620.
6. 5-Amino-6-(1-D-ribitylamino)uracil + L-3,4-Dihydroxybutan-2-one 4-phosphate => 6,7-Dimethyl-8-(D-ribityl)lumazine. 5-Amino-6-(1-D-ribitylamino)uracil + L-3,4-Dihydroxybutan-2-one 4-phosphate <=> 6,7-Dimethyl-8-(D-ribityl)lumazine + 2 H2O + Orthophosphate (R04457, EC 2.5.1.78). Catalysed by 6,7-dimethyl-8-ribityllumazine synthase: BKM78_09625.
7. 6,7-Dimethyl-8-(D-ribityl)lumazine => Riboflavin. 2 6,7-Dimethyl-8-(D-ribityl)lumazine <=> Riboflavin + 5-Amino-6-(1-D-ribitylamino)uracil (R00066, EC 2.5.1.9). Catalysed by riboflavin synthase: BKM78_09615.
8. Riboflavin => FMN. ATP + Riboflavin <=> ADP + FMN (R00549, EC 2.7.1.26). Catalysed by riboflavin kinase / FMN adenylyltransferase: BKM78_13580.
9. FMN => FAD. ATP + FMN <=> Diphosphate + FAD (R00161, EC 2.7.7.2). Catalysed by riboflavin kinase / FMN adenylyltransferase: BKM78_13580.

[Further reactions]
- Reduced FMN => Dimethylbenzimidazole. Reduced FMN + Oxygen <=> Dimethylbenzimidazole + D-Erythrose 4-phosphate + H2O (R09083, EC 1.13.11.79). Catalysed by 5,6-dimethylbenzimidazole synthase: BKM78_01665.
- FMN => Reduced FMN. Reduced FMN + NADP+ <=> FMN + NADPH + H+ (R05706, EC 1.5.1.38). Catalysed by FMN reductase: BKM78_08805.
- Prenol => Dimethylallyl phosphate. Prenol + ATP <=> Dimethylallyl phosphate + ADP (R12897, EC 2.7.1.-). Catalysed by hydroxyethylthiazole kinase: BKM78_06035.

The pathway described above: Riboflavin metabolism - Tessaracoccus sp. T2.5-30
KEGG pathway tez00740
Class: Metabolism > Metabolism of cofactors and vitamins

[Modules complete in this genome]
- Riboflavin biosynthesis, plants and bacteria, GTP => riboflavin/FMN/FAD (M00125)
